Methylglyoxal degradation in Vibrio ishigakensis

Class: Secondary metabolite metabolism. Proteins placed by automatic annotation (unreviewed entries).

Sub-pathway: (R)-lactate from methylglyoxal
Step 1 of 2: lactoylglutathione lyase (EC 4.4.1.5). Genes: JCM19231_4424 (A0A0B8NX66)
  (R)-S-lactoylglutathione = methylglyoxal + glutathione [RHEA:19069]
Step 2 of 2: hydroxyacylglutathione hydrolase (EC 3.1.2.6). Genes: gloB (JCM19231_3850, A0A0B8NYF3)
  an S-(2-hydroxyacyl)glutathione + H2O = a 2-hydroxy carboxylate + glutathione + H(+) [RHEA:21864]
